One subsystem of Minicystis-rosea (paromita98/RECONSTRUCTION-OF-GENOME-SCALE-METABOLIC-MODEL), a genome-scale metabolic model of Minicystis rosea: 7 reactions and 4 genes.

reaction | equation | compartment | EC | gene rule | PMID
L-Cysteine hydrogen-sulfide-lyase (deaminating; pyruvate-forming) | H2O + L-Cysteine => Pyruvate + H+ + NH3 + H2S | cytosol | 4.4.1.1, 4.2.1.15 | NZ_CP016211_1_13110955_13112073 or NZ_CP016211_1_5854424_5853300 or NZ_CP016211_1_9804865_9805869 | -
L-Cystine L-Cysteine-lyase (deaminating) | H2O + L-Cystine <=> Pyruvate + NH3 + Thiocysteine | cytosol | 4.4.1.1, 4.2.1.15 | NZ_CP016211_1_13110955_13112073 or NZ_CP016211_1_5854424_5853300 or NZ_CP016211_1_9804865_9805869 | -
Cystathionine L-homocysteine-lyase (deaminating) | H2O + Cystathionine => Pyruvate + NH3 + Homocysteine | cytosol | 4.4.1.13, 4.4.1.6, 4.4.1.8 | NZ_CP016211_1_13110910_13112079 | -
Selenocystathionine L-homocysteine-lyase (deaminating) | H2O + Selenocystathionine => Pyruvate + NH3 + Selenohomocysteine | cytosol | 4.4.1.13, 4.4.1.6, 4.4.1.8 | NZ_CP016211_1_13110910_13112079 | -
S-Alkyl-L-cysteine alkylthiol-lyase (deaminating) | H+ + H2O + S-Alkyl-L-cysteine => Pyruvate + NH3 + Alkyl thiol | cytosol | 4.4.1.13, 4.4.1.6, 4.4.1.8 | NZ_CP016211_1_13110910_13112079 | -
RS-CH2-CH(NH3+)COO- thiol-lyase (deaminating) | H+ + H2O + S-Aryl-L-cysteine => Pyruvate + NH3 + RSH | cytosol | 4.4.1.13, 4.4.1.6, 4.4.1.8 | NZ_CP016211_1_13110910_13112079 | -
L-cystathionine L-homocysteine-lyase (deaminating; pyruvate-forming) | H2O + (2R)-2-azaniumyl-4-{[(2R)-2-azaniumyl-2-carboxylatoethyl]sulfanyl}butanoate => Pyruvate + NH3 + Homocysteine | cytosol | 4.4.1.13, 4.4.1.6, 4.4.1.8 | NZ_CP016211_1_13110910_13112079 | -

Subsystem: S-(6-hydroxy-4-methylhexan-4-yl)-L-cysteinylglycine degradation